Pathway: Styrene degradation - Janthinobacterium rivuli
KEGG pathway jri00643
Organism: Janthinobacterium rivuli (Prokaryotes > Bacteria > Betaproteobacteria > Janthinobacterium)
Genes are placed on KEGG's reference pathway by orthology. The organism may not use every step.
Class: Metabolism > Xenobiotics biodegradation and metabolism

[Reactions]
- Homogentisate => 4-Maleylacetoacetate. Homogentisate + Oxygen <=> 4-Maleylacetoacetate (R02519, EC 1.13.11.5). Catalysed by homogentisate 1,2-dioxygenase: hmgA (P9875_17155).
- 4-Maleylacetoacetate <=> 4-Fumarylacetoacetate (R03181, EC 5.2.1.2). Catalysed by maleylacetoacetate isomerase: maiA (P9875_17465), maiA (P9875_21595).
- 4-Fumarylacetoacetate => Fumarate + Acetoacetate. Acetoacetate + Fumarate <=> 4-Fumarylacetoacetate + H2O (R01364, EC 3.7.1.2). Catalysed by fumarylacetoacetate (FAA) hydrolase: P9875_21600, P9875_24000.
- Acrylamide => Acrylic acid. Acrylic acid + Ammonia <=> Acrylamide + H2O (R05551, EC 3.5.1.4). Catalysed by amidase: P9875_11255, P9875_16075.
- 2-Phenylacetamide => Phenylacetic acid. 2-Phenylacetamide + H2O <=> Phenylacetic acid + Ammonia (R02540, EC 3.5.1.4). Catalysed by amidase: P9875_11255, P9875_16075.
